Organism: Triticum dicoccoides
Source: MapMan bin assignment (PLAZA 5.0)

Phytosiderophore biosynthesis (26):
LOC119285057 LOC119285513 LOC119304374 LOC119314274 LOC119314708 LOC119318492 LOC119323111 LOC119325023 LOC119325615 LOC119325955 LOC119331558 LOC119352811 LOC119352918 LOC119353188 LOC119361851 LOC119362308 TRIDC2BG005790 TRIDC3BG008930 TRIDC4BG032180 TRIDC4BG040730 TRIDC4BG063000 TRIDC4BG063080 TRIDC6AG011860 TRIDC6AG023070 TRIDC6BG066800
TRIDC7BG009580

Ferric cation-chelator transporter (47):
- LOC119318911 (probable metal-nicotianamine transporter YSL8)
- LOC119355926 (probable metal-nicotianamine transporter YSL9)
- LOC119317295 (iron-phytosiderophore transporter YSL15-like)
- LOC119317294 (metal-nicotianamine transporter YSL2-like)
- TRIDC2BG057250
- LOC119349685 (iron-phytosiderophore transporter YSL15-like)
- LOC119316441 (probable metal-nicotianamine transporter YSL7)
- TRIDC2BG059120
- LOC119359718 (probable metal-nicotianamine transporter YSL13)
- LOC119362191 (probable metal-nicotianamine transporter YSL6)
- LOC119321809 (probable metal-nicotianamine transporter YSL7)
- LOC119317204 (probable metal-nicotianamine transporter YSL14)
- LOC119317201 (probable metal-nicotianamine transporter YSL12)
- TRIDC1AG061130
- TRIDC2BG084730
- LOC119351874 (probable metal-nicotianamine transporter YSL17)
- LOC119324209 (iron-phytosiderophore transporter YSL15-like)
- TRIDC2BG057320
- TRIDC2BG057310
- LOC119352363 (probable metal-nicotianamine transporter YSL10)
- LOC119277794 (probable metal-nicotianamine transporter YSL3)
- TRIDC2BG057330
- TRIDC6BG042850
- LOC119304116 (probable metal-nicotianamine transporter YSL3)
- TRIDC5AG075450
- LOC119354976 (probable metal-nicotianamine transporter YSL6)
- TRIDC2BG065360
- LOC119326297 (metal-nicotianamine transporter YSL2-like)
- TRIDC2AG056200
- TRIDC6BG042580
- TRIDC2AG054580
- TRIDC2AG041210
- TRIDC3AG021930
- LOC119300258 (probable metal-nicotianamine transporter YSL3)
- TRIDC6BG007480
- TRIDC3BG026000
- LOC119359717 (probable metal-nicotianamine transporter YSL11)
- TRIDC2AG056160
- TRIDC7AG058520
- TRIDC2BG059240
- LOC119364113 (probable metal-nicotianamine transporter YSL6)
- TRIDC1BG070100
- LOC119281673 (probable metal-nicotianamine transporter YSL18)
- TRIDC2AG009280
- TRIDC2AG054570
- LOC119272256 (probable metal-nicotianamine transporter YSL18)
- TRIDC2BG059110

MapMan bin: Nutrient uptake > metal homeostasis > iron > chelation-based strategy uptake
Identifier: 25.4.2.2
Parent bin: Nutrient uptake > metal homeostasis > iron
Child terms with annotated genes: Nutrient uptake > metal homeostasis > iron > chelation-based strategy uptake > phytosiderophore biosynthesis (26); Nutrient uptake > metal homeostasis > iron > chelation-based strategy uptake > ferric cation-chelator transporter (YSL) (47)
